Lysine biosynthesis - Lactuca sativa (garden lettuce)
KEGG pathway lsv00300
Organism: Lactuca sativa (garden lettuce) (Eukaryotes > Plants > Eudicots > Daisy family)
Genes are placed on KEGG's reference pathway by orthology. The organism may not use every step.
Class: Metabolism > Amino acid metabolism

## Lysine biosynthesis, DAP aminotransferase pathway, aspartate => lysine (module M00527, complete in this genome)
Step 1: L-Aspartate => 4-Phospho-L-aspartate. ATP + L-Aspartate <=> ADP + 4-Phospho-L-aspartate (R00480, EC 2.7.2.4). Catalysed by aspartate kinase: LOC111888682 (111888682), LOC111917006 (111917006); bifunctional aspartokinase / homoserine dehydrogenase 1: LOC111877761 (111877761).
Step 2: 4-Phospho-L-aspartate => L-Aspartate 4-semialdehyde. L-Aspartate 4-semialdehyde + Orthophosphate + NADP+ <=> 4-Phospho-L-aspartate + NADPH + H+ (R02291, EC 1.2.1.11). Catalysed by aspartate-semialdehyde dehydrogenase: 111904375.
Step 3: L-Aspartate 4-semialdehyde => (2S,4S)-4-Hydroxy-2,3,4,5-tetrahydrodipicolinate. L-Aspartate 4-semialdehyde + Pyruvate <=> (2S,4S)-4-Hydroxy-2,3,4,5-tetrahydrodipicolinate + H2O (R10147, EC 4.3.3.7). Catalysed by 4-hydroxy-tetrahydrodipicolinate synthase: 111887360, 111906725.
Step 4: (2S,4S)-4-Hydroxy-2,3,4,5-tetrahydrodipicolinate => 2,3,4,5-Tetrahydrodipicolinate. 2,3,4,5-Tetrahydrodipicolinate + NAD+ + H2O <=> (2S,4S)-4-Hydroxy-2,3,4,5-tetrahydrodipicolinate + NADH + H+ (R04198, EC 1.17.1.8). Catalysed by 4-hydroxy-tetrahydrodipicolinate reductase: LOC111878921 (111878921), LOC111884157 (111884157). Alternatively: 2,3,4,5-Tetrahydrodipicolinate + NADP+ + H2O <=> (2S,4S)-4-Hydroxy-2,3,4,5-tetrahydrodipicolinate + NADPH + H+ (R04199, EC 1.17.1.8). Catalysed by 4-hydroxy-tetrahydrodipicolinate reductase: LOC111878921, LOC111884157.
Step 5: 2,3,4,5-Tetrahydrodipicolinate <=> LL-2,6-Diaminoheptanedioate. LL-2,6-Diaminoheptanedioate + 2-Oxoglutarate <=> 2,3,4,5-Tetrahydrodipicolinate + L-Glutamate + H2O (R07613, EC 2.6.1.83). Catalysed by LL-diaminopimelate aminotransferase: AGD2 (111892978), ALD1 (111908224).
Step 6: LL-2,6-Diaminoheptanedioate <=> meso-2,6-Diaminoheptanedioate (R02735, EC 5.1.1.7). Catalysed by diaminopimelate epimerase: LOC111911718 (111911718).
Step 7: meso-2,6-Diaminoheptanedioate => L-Lysine. meso-2,6-Diaminoheptanedioate <=> L-Lysine + CO2 (R00451, EC 4.1.1.20). Catalysed by diaminopimelate decarboxylase: 111919059.

## Further reactions
L-Homoserine <=> L-Aspartate 4-semialdehyde. L-Homoserine + NAD+ <=> L-Aspartate 4-semialdehyde + NADH + H+ (R01773, EC 1.1.1.3). Catalysed by bifunctional aspartokinase / homoserine dehydrogenase 1: LOC111877761.
L-Homoserine <=> L-Aspartate 4-semialdehyde. L-Homoserine + NADP+ <=> L-Aspartate 4-semialdehyde + NADPH + H+ (R01775, EC 1.1.1.3). Catalysed by bifunctional aspartokinase / homoserine dehydrogenase 1: LOC111877761.

## Compounds on the reference map, across all species
Acetyl-CoA; 2-Oxoglutarate; L-Lysine; L-Aspartate; L-Homoserine; 2-Oxoadipate; L-Aspartate 4-semialdehyde; N6-(L-1,3-Dicarboxypropyl)-L-lysine; LL-2,6-Diaminoheptanedioate; meso-2,6-Diaminoheptanedioate; L-2-Aminoadipate; (R)-2-Hydroxybutane-1,2,4-tricarboxylate; 4-Phospho-L-aspartate; L-2-Amino-6-oxoheptanedioate; 2,3,4,5-Tetrahydrodipicolinate; (Z)-But-1-ene-1,2,4-tricarboxylate; L-2-Aminoadipate 6-semialdehyde; N6-Acetyl-LL-2,6-diaminoheptanedioate; N-Succinyl-LL-2,6-diaminoheptanedioate; N-Succinyl-2-L-amino-6-oxoheptanedioate; UDP-N-acetylmuramoyl-L-alanyl-gamma-D-glutamyl-meso-2,6-diaminopimelate; UDP-N-acetylmuramoyl-L-alanyl-D-glutamyl-6-carboxy-L-lysyl-D-alanyl-D-alanine; alpha-Aminoadipoyl-S-acyl enzyme; N-Acetyl-L-2-amino-6-oxopimelate; L-2-Aminoadipate adenylate; Homoisocitrate; L-Pyrrolysine; LysW-gamma-L-alpha-aminoadipate; LysW-gamma-L-alpha-aminoadipyl 6-phosphate; LysW-gamma-L-alpha-aminoadipate 6-semialdehyde; LysW-gamma-L-lysine; (2S,4S)-4-Hydroxy-2,3,4,5-tetrahydrodipicolinate; (2R,3R)-3-Methylornithine; (2R,3R)-3-Methylornithinyl-N6-lysine; (2R,3R)-3-Methylglutamyl-5-semialdehyde-N6-lysine

## Modules complete in this genome
Lysine biosynthesis, DAP aminotransferase pathway, aspartate => lysine (M00527)

## Related pathways
Glycolysis / Gluconeogenesis; Citrate cycle (TCA cycle); Alanine, aspartate and glutamate metabolism; Glycine, serine and threonine metabolism; Lysine degradation; Pyruvate metabolism; Tropane, piperidine and pyridine alkaloid biosynthesis
